A KEGG organism pathway
Organism: Xenorhabdus stockiae (Prokaryotes > Bacteria > Enterobacteria > Xenorhabdus)
Projected from a reference pathway through KEGG orthologs, so not all of it need apply to this organism.
Only part of this genome's gene assignments is listed here.

[Reaction sequence 1 (genes listed for only part of it)]
(1) Chorismate <=> 4-Hydroxybenzoate. Reaction R01302.
(2) 4-Hydroxybenzoate + all-trans-Polyprenyl diphosphate => 4-Hydroxy-3-polyprenylbenzoate. all-trans-Polyprenyl diphosphate + 4-Hydroxybenzoate <=> 4-Hydroxy-3-polyprenylbenzoate + Diphosphate (R05000, EC 2.5.1.39). Catalysed by 4-hydroxybenzoate polyprenyltransferase: ubiA (AB0856_000793).
(3) 4-Hydroxy-3-polyprenylbenzoate => 2-Polyprenylphenol. Reaction R04985.
(4) 2-Polyprenylphenol => 2-Polyprenyl-6-hydroxyphenol. 2-Polyprenylphenol + NADPH + H+ + Oxygen <=> 2-Polyprenyl-6-hydroxyphenol + NADP+ + H2O (R08768, EC 1.14.13.240). Catalysed by 2-polyprenylphenol 6-hydroxylase: ubiI (AB0856_001013).
(5) 2-Polyprenyl-6-hydroxyphenol => 2-Polyprenyl-6-methoxyphenol. 2-Polyprenyl-6-hydroxyphenol + S-Adenosyl-L-methionine <=> 2-Polyprenyl-6-methoxyphenol + S-Adenosyl-L-homocysteine (R08769, EC 2.1.1.222). Catalysed by 2-polyprenyl-6-hydroxyphenyl methylase / 3-demethylubiquinone-9 3-methyltransferase: ubiG (AB0856_001411).
(6) 2-Polyprenyl-6-methoxyphenol => 2-Methoxy-6-all-trans-polyprenyl-1,4-benzoquinol. 2-Polyprenyl-6-methoxyphenol + Oxygen <=> 2-Methoxy-6-all-trans-polyprenyl-1,4-benzoquinol + H2O (R12658, EC 1.14.13.-). Catalysed by 2-octaprenyl-6-methoxyphenol hydroxylase: ubiH (AB0856_001012).
(7) 2-Methoxy-6-all-trans-polyprenyl-1,4-benzoquinol => 5-Methoxy-2-methyl-3-(all-trans-polyprenyl)benzene-1,4-diol. Reaction R09737.
(8) 5-Methoxy-2-methyl-3-(all-trans-polyprenyl)benzene-1,4-diol => 3-Demethylubiquinol. 5-Methoxy-2-methyl-3-(all-trans-polyprenyl)benzene-1,4-diol + Reduced acceptor + Oxygen <=> 3-Demethylubiquinol + Acceptor + H2O (R12067, EC 1.14.99.60). Catalysed by 3-demethoxyubiquinol 3-hydroxylase: ubiF (AB0856_002943).
(9) 3-Demethylubiquinol => Ubiquinol. S-Adenosyl-L-methionine + 3-Demethylubiquinol <=> S-Adenosyl-L-homocysteine + Ubiquinol (R12657, EC 2.1.1.64). Catalysed by 2-polyprenyl-6-hydroxyphenyl methylase / 3-demethylubiquinone-9 3-methyltransferase: ubiG.

[Reaction sequence 2 (genes listed for only part of it)]
(1) Chorismate <=> Isochorismate (R01717, EC 5.4.4.2). Catalysed by menaquinone-specific isochorismate synthase: menF (AB0856_001393).
(2) Isochorismate => 2-Succinyl-5-enolpyruvyl-6-hydroxy-3-cyclohexene-1-carboxylate. Isochorismate + 2-Oxoglutarate <=> 2-Succinyl-5-enolpyruvyl-6-hydroxy-3-cyclohexene-1-carboxylate + CO2 (R08165, EC 2.2.1.9). Catalysed by 2-succinyl-5-enolpyruvyl-6-hydroxy-3-cyclohexene-1-carboxylate synthase: menD (AB0856_001394).
(3) 2-Succinyl-5-enolpyruvyl-6-hydroxy-3-cyclohexene-1-carboxylate => (1R,6R)-6-Hydroxy-2-succinylcyclohexa-2,4-diene-1-carboxylate. Reaction R08166.
(4) (1R,6R)-6-Hydroxy-2-succinylcyclohexa-2,4-diene-1-carboxylate => 2-Succinylbenzoate. 2-Succinylbenzoate + H2O <=> (1R,6R)-6-Hydroxy-2-succinylcyclohexa-2,4-diene-1-carboxylate (R04031, EC 4.2.1.113). Catalysed by o-succinylbenzoate synthase: menC (AB0856_001397).
(5) 2-Succinylbenzoate => 2-Succinylbenzoyl-CoA. ATP + 2-Succinylbenzoate + CoA <=> AMP + Diphosphate + 2-Succinylbenzoyl-CoA (R04030, EC 6.2.1.26). Catalysed by o-succinylbenzoate---CoA ligase: menE (AB0856_001398).
(6) 2-Succinylbenzoyl-CoA <=> 1,4-Dihydroxy-2-naphthoyl-CoA. 2-Succinylbenzoyl-CoA <=> 1,4-Dihydroxy-2-naphthoyl-CoA + H2O (R07263, EC 4.1.3.36). Catalysed by naphthoate synthase: menB (AB0856_001396).
(7) 1,4-Dihydroxy-2-naphthoyl-CoA => 1,4-Dihydroxy-2-naphthoate. Reaction R07262.
(8) 1,4-Dihydroxy-2-naphthoate + all-trans-Polyprenyl diphosphate => Demethylmenaquinol. Reaction R10757.
(9) Demethylmenaquinol => Menaquinol. Reaction R09736.

[Further reactions]
  Links 2-Polyprenyl-3-methyl-6-methoxy-1,4-benzoquinone and 2-Polyprenyl-3-methyl-5-hydroxy-6-methoxy-1,4-benzoquinone. 2-Polyprenyl-3-methyl-6-methoxy-1,4-benzoquinone + Reduced acceptor + Oxygen <=> 2-Polyprenyl-3-methyl-5-hydroxy-6-methoxy-1,4-benzoquinone + Acceptor + H2O (R08775, EC 1.14.13.-). Catalysed by 3-demethoxyubiquinol 3-hydroxylase: ubiF.
  4-Hydroxybenzoyl-CoA => 4-Hydroxybenzoate. 4-Hydroxybenzoyl-CoA + H2O <=> 4-Hydroxybenzoate + CoA (R01301, EC 3.1.2.23). Catalysed by 4-hydroxybenzoyl-CoA thioesterase: AB0856_001789.
  2-Polyprenyl-6-methoxyphenol + Oxygen <=> 2-Polyprenyl-6-methoxy-1,4-benzoquinone + H2O (R08773, EC 1.14.13.-). Catalysed by 2-octaprenyl-6-methoxyphenol hydroxylase: ubiH.

Name of this pathway: Ubiquinone and other terpenoid-quinone biosynthesis - Xenorhabdus stockiae
KEGG pathway xsk00130
Class: Metabolism > Metabolism of cofactors and vitamins

[Modules complete in this genome]
  Menaquinone biosynthesis, chorismate (+ polyprenyl-PP) => menaquinol (M00116)
  Ubiquinone biosynthesis, prokaryotes, chorismate (+ polyprenyl-PP) => ubiquinol (M00117)
